A KEGG organism pathway
Organism: Streptomyces kanamyceticus (Prokaryotes > Bacteria > Actinomycetota > Streptomyces)
The steps and any description are KEGG's general ones. This genome's genes are matched to them by orthology.

[Reactions]
* Aminofructose 6-phosphate => Iminoerythrose 4-phosphate. Aminofructose 6-phosphate + D-Ribose 5-phosphate <=> Iminoerythrose 4-phosphate + Sedoheptulose 7-phosphate (R06590, EC 2.2.1.1). Catalysed by transketolase: CP970_04140, CP970_06320, CP970_33280.

[Other genes on the map]
* CP970_02205: 3-hydroxyacyl-CoA dehydrogenase family protein [K16024]
* CP970_02200: acyl carrier protein [K16025]
* CP970_02195: acyl-CoA dehydrogenase family protein [K16026; EC 1.2.99.11]
* CP970_02190: HAD-IIIC family phosphatase [K16027]

The pathway described above: Biosynthesis of ansamycins - Streptomyces kanamyceticus
KEGG pathway ska01051
Class: Metabolism > Metabolism of terpenoids and polyketides
